Amino acid metabolism > biosynthesis > aspartate family > aspartate-derived amino acids > isoleucine > dihydroxy-acid dehydratase
Amborella trichopoda, MapMan bin assignment (PLAZA 5.0)

Identifier: 4.1.2.2.8.5
Parent bin: Amino acid metabolism > biosynthesis > aspartate family > aspartate-derived amino acids > isoleucine

Genes assigned to this bin (1):
- ATR0787G169
